Organism: Oropetium thomaeum
Source: MapMan bin assignment (PLAZA 5.0)

Genes assigned to this bin (1):
- Ot_Chr1_g11134

MapMan bin: Cell cycle organisation > cytokinesis > preprophase microtubule organization > mitosis division plane protein (TAN1)
Identifier: 13.4.1.3
Parent bin: Cell cycle organisation > cytokinesis > preprophase microtubule organization
